Isopentenyl diphosphate biosynthesis via DXP pathway in Nesterenkonia alkaliphila

Class: Isoprenoid biosynthesis. Proteins placed by automatic annotation (unreviewed entries).

Sub-pathway: isopentenyl diphosphate from 1-deoxy-D-xylulose 5-phosphate
Step 1 of 6: 1-deoxy-D-xylulose-5-phosphate reductoisomerase (EC 1.1.1.267). Genes: dxr (GNZ21_10585, A0A7K1UJZ8)
  2-C-methyl-D-erythritol 4-phosphate + NADP(+) = 1-deoxy-D-xylulose 5-phosphate + NADPH + H(+) [RHEA:13717]
Step 3 of 6: 4-(cytidine 5'-diphospho)-2-C-methyl-D-erythritol kinase (EC 2.7.1.148). Genes: ispE (GNZ21_14295, A0A7K1UM49)
  4-CDP-2-C-methyl-D-erythritol + ATP = 4-CDP-2-C-methyl-D-erythritol 2-phosphate + ADP + H(+) [RHEA:18437]
Step 4 of 6: 2-C-methyl-D-erythritol 2,4-cyclodiphosphate synthase (EC 4.6.1.12); 2-C-methyl-D-erythritol 4-phosphate cytidylyltransferase (EC 2.7.7.60). Genes: ispF (GNZ21_15570, A0A7K1UMP0)
  4-CDP-2-C-methyl-D-erythritol 2-phosphate = 2-C-methyl-D-erythritol 2,4-cyclic diphosphate + CMP [RHEA:23864]
  2-C-methyl-D-erythritol 4-phosphate + CTP + H(+) = 4-CDP-2-C-methyl-D-erythritol + diphosphate [RHEA:13429]
Step 5 of 6: (E)-4-hydroxy-3-methylbut-2-enyl-diphosphate synthase (flavodoxin) (EC 1.17.7.3). Genes: ispG (GNZ21_10575, A0A7K1UJY2)
  (2E)-4-hydroxy-3-methylbut-2-enyl diphosphate + oxidized [flavodoxin] + H2O + 2 H(+) = 2-C-methyl-D-erythritol 2,4-cyclic diphosphate + reduced [flavodoxin] [RHEA:43604]
Step 6 of 6: 4-hydroxy-3-methylbut-2-enyl diphosphate reductase (EC 1.17.7.4). Genes: ispH (GNZ21_00575, A0A7K1UEK3)
  dimethylallyl diphosphate + 2 oxidized [2Fe-2S]-[ferredoxin] + H2O = (2E)-4-hydroxy-3-methylbut-2-enyl diphosphate + 2 reduced [2Fe-2S]-[ferredoxin] + 2 H(+) [RHEA:24825]
  isopentenyl diphosphate + 2 oxidized [2Fe-2S]-[ferredoxin] + H2O = (2E)-4-hydroxy-3-methylbut-2-enyl diphosphate + 2 reduced [2Fe-2S]-[ferredoxin] + 2 H(+) [RHEA:24488]
